Organism: Tarenaya hassleriana
Source: PlantRegMap
Method: promoter scan with the factor's binding motif, no further support

Genes with the motif in their promoter (1009):
LOC104807886, LOC104821984, LOC104802700, LOC104804856, LOC104818693, LOC104809831, LOC104803570, LOC104821378, LOC104812505, LOC104823665, LOC104824069, LOC104810568, LOC104818463, LOC104823261, LOC104814099, LOC104827659, LOC104821046, LOC104821646, LOC104807412, LOC104821810, LOC104801049, LOC104815795, LOC104822665, LOC104824224, LOC104803204,
LOC104820325, LOC104813033, LOC104798649, LOC104818872, LOC104816802, LOC104816415, LOC104803249, LOC104810595, LOC104819960, TRNAS-GCU, LOC104813972, LOC104827049, LOC104806597, LOC104801444, LOC104799127, LOC104805723, LOC104816082, LOC104809742, LOC104825679, LOC104811887, LOC104798924, LOC104800618, LOC104810878, LOC104818718, LOC104821040,
LOC104825550, LOC104825785, LOC104826756, LOC104808162, LOC104817753, LOC104822459, LOC104807607, LOC104810655, LOC104822338, LOC104814906, LOC104809550, LOC104798969, LOC104810990, LOC104813562, LOC104819602, LOC104807749, LOC104821292, LOC104817253, LOC104800891, LOC104825816, LOC104824051, LOC104826631, LOC104812204, LOC104811732, LOC104814793,
LOC104804529, LOC104826007, LOC104801077, LOC104827709, LOC104818388, LOC104821089, LOC104824073, LOC104800132, LOC104818129, LOC104825790, LOC104818369, LOC104821660, LOC104803632, LOC104814038, LOC104803007, LOC104799941, LOC104825035, LOC104809912, LOC104808630, LOC104799462, LOC104816690, LOC104821731, LOC104823893, LOC104824797, LOC104799219,
LOC104810229, LOC104807344, LOC104804346, LOC104806218, LOC104802924, LOC104821312, LOC104822556, LOC104806543, LOC104802615, LOC104804579, LOC104809294, LOC104815453, LOC104801544, LOC104822371, LOC104802398, LOC104803199, LOC104825819, LOC104810226, LOC104826051, LOC104823412, LOC104799473, LOC104811512, LOC104806192, LOC104824755, LOC104799949,
LOC104821214, LOC104800687, LOC104810481, LOC104809584, LOC104820062, LOC104825069, LOC104821178, LOC104811538, LOC104801954, LOC104826397, LOC104802685, LOC104808760, LOC104824892, LOC104821988, LOC104825492, LOC104825701, LOC104806014, LOC104817532, LOC104799879, LOC104799179, LOC104806539, LOC104809465, LOC104798536, LOC104804885, LOC104819647,
LOC104802869, LOC104806536, LOC104806516, LOC104813599, LOC104802177, LOC104808736, LOC104826957, LOC104816292, LOC104804792, LOC104801649, LOC104819052, LOC104826811, LOC104813866, LOC104809183, LOC104801813, LOC104813057, LOC104811719, LOC104807179, LOC104805649, LOC104814112, LOC104808506, LOC104827655, LOC104802922, LOC104816227, LOC104801314,
LOC104808540, LOC104822837, LOC104819634, LOC104813319, LOC104815633, LOC104819189, LOC104827632, LOC104816237, LOC104821410, LOC104819402, LOC104816854, LOC104822997, LOC104819448, LOC104799486, LOC104812195, LOC104817555, LOC104813221, LOC104818594, LOC104822109, LOC104816276, LOC104802686, LOC104813840, LOC104819285, LOC104810780, LOC104817556,
LOC104821882, LOC104826840, LOC104805662, LOC104800913, LOC104824015, TRNAV-CAC, LOC104814816, LOC104804540, LOC104824842, LOC104801386, LOC104811502, LOC104802090, LOC104812248, LOC104806877, LOC104805700, LOC104812101, LOC104826309, LOC104817196, LOC104820159, LOC104811765, LOC104818133, LOC104817323, LOC104813400, LOC104820730, LOC104807405,
LOC104806778, LOC104826143, LOC104808132, LOC104818400, LOC104815750, LOC104814590, LOC104816485, LOC104799938, LOC104822445, LOC104819374, LOC104825010, LOC104810064, LOC104820589, LOC104813956, LOC104817322, LOC104800036, LOC104819287, LOC104809543, LOC104818516, LOC104825128, LOC104816636, LOC104824817, LOC104801506, LOC104817240, LOC104815029,
LOC104818422, LOC104802083, LOC104799174, LOC104822370, LOC104824923, LOC104816457, LOC104827734, LOC104824729, LOC104816883, LOC104821222, LOC104804353, LOC104824434, LOC104827486, LOC104812079, LOC104808577, LOC104822597, LOC104825576, LOC104815796, LOC104817744, LOC104811959, LOC104806070, LOC104816369, LOC104810778, LOC104811288, LOC104822269,
LOC104811484, LOC104811115, LOC104826569, LOC104822366, LOC104812310, LOC104802019, LOC104801462, LOC104804787, LOC104826374, LOC104825400, LOC104815060, LOC104813481, LOC104804329, LOC104825728, LOC104804086, LOC104817220, LOC104800664, LOC104804737, LOC104803252, LOC104813056, LOC104811037, LOC104802186, LOC104827038, LOC104812810, LOC104811772,
LOC104818414, LOC104805013, LOC104800060, LOC104804660, LOC104805033, LOC104799347, LOC104822069, LOC104821511, LOC104801531, LOC104801561, LOC104815334, LOC104814847, LOC104808097, LOC104802795, LOC104801103, LOC104814634, LOC104803968, LOC104826542, LOC104823784, LOC104799333, LOC104811805, LOC104805983, LOC104799388, LOC104808820, LOC104804098,
LOC104815218, LOC104817758, LOC104823889, LOC104814224, LOC104798461, LOC104813337, LOC104819811, LOC104816320, LOC104815887, LOC104825303, LOC104805359, LOC104804407, LOC104813960, TRNAY-GUA, LOC104827625, LOC104820564, LOC104825783, LOC104825608, LOC104799324, LOC104817197, LOC104818943, LOC104822594, LOC104798624, LOC104827219, LOC104825538,
LOC104807481, LOC104801686, LOC104824631, LOC104819232, LOC104814545, LOC104805351, LOC104816510, LOC104810694, LOC104805903, LOC104808709, LOC104824058, LOC104805363, LOC104815243, LOC104804883, LOC104815369, LOC104804786, LOC104821036, LOC104826633, LOC104799944, LOC104804253, LOC104809351, LOC104824460, LOC104819503, LOC104807986, LOC104801844,
LOC104826966, LOC104814364, LOC104819356, LOC104819716, LOC104816430, LOC104812308, LOC104805608, LOC104827644, LOC104803145, LOC104805564, LOC104817339, LOC104801606, LOC104821811, LOC104822927, LOC104826622, LOC104806395, LOC104806529, LOC104824930, LOC104806061, LOC104818405, LOC104800646, LOC104811594, LOC104824173, LOC104811971, LOC104804362,
LOC104809208, LOC104805873, LOC104800034, LOC104804630, LOC104804108, LOC104816018, LOC104800706, LOC104802883, LOC104815144, LOC104810967, LOC104815824, LOC104825336, LOC104808861, LOC104811683, LOC104811929, LOC104825075, LOC104819375, LOC104803825, LOC104822928, LOC104822664, LOC104813440, LOC104805032, LOC104820253, LOC104803504, LOC104827203,
LOC104807737, LOC104818898, LOC104814638, LOC104801760, LOC104809896, LOC104825437, LOC104820680, LOC104825513, LOC104801804, LOC104809767, LOC104822935, LOC104812559, LOC104826288, LOC104819390, LOC104822452, LOC104811987, LOC104821839, LOC104823683, LOC104807362, LOC104820237, LOC104808989, LOC104821176, LOC104819789, LOC104820418, LOC104806867,
LOC104809551, LOC104801266, LOC104813430, LOC104819679, LOC104827080, LOC104809247, LOC104815698, LOC104823895, LOC104799767, LOC104825763, LOC104799876, LOC104820516, LOC104818819, LOC104803330, LOC104825185, LOC104826276, LOC104812527, LOC104801999, LOC104811685, LOC104814416, LOC104818473, TRNAR-UCG, LOC104813826, LOC104815926, LOC104821575,
LOC104805576, LOC104807180, LOC104802519, LOC104805650, LOC104813780, LOC104799641, LOC104799216, LOC104810405, LOC104802577, LOC104804740, LOC104802894, LOC104802056, LOC104805454, LOC104805181, LOC104801365, LOC104815398, LOC104823514, LOC104815051, LOC104805726, LOC104825768, LOC104824757, LOC104816500, LOC104807742, LOC104801700, LOC104827197,
LOC104825397, LOC104805743, LOC104809587, LOC104823372, LOC104815781, LOC104814619, LOC104805645, LOC104804300, LOC104816644, TRNAV-AAC, LOC104826292, LOC104810317, LOC104810641, LOC104799451, LOC104823457, LOC104803081, LOC104810489, LOC104825780, LOC104818967, LOC104817277, LOC104824060, LOC104814463, LOC104808348, LOC104826471, LOC104808875,
LOC104800250, LOC104801205, LOC104822346, LOC104824564, LOC104804458, LOC104819768, LOC104806537, LOC104802386, LOC104815572, LOC104814410, LOC104808455, LOC104817306, LOC104801210, LOC104805011, LOC104817180, LOC104807672, LOC104821857, LOC104821342, LOC104800957, LOC104826364, LOC104822122, LOC104815797, LOC104808073, LOC104799815, LOC104798497,
LOC104823242, LOC104804702, LOC104799857, LOC104803759, LOC104817721, LOC104798598, LOC104820283, LOC104800520, LOC104811108, LOC104801399, LOC104815296, LOC104824071, LOC104809925, LOC104798357, LOC104826842, LOC104807480, LOC104821296, TRNAL-CAA, LOC104810372, LOC104806002, LOC104809987, LOC104808980, LOC104815841, TRNAA-AGC, LOC104801136,
LOC104819484, LOC104814390, LOC104825056, LOC104817884, LOC104821088, LOC104806770, LOC104820340, LOC104827036, LOC104805901, LOC104799361, LOC104816917, LOC104825419, LOC104823215, LOC104802589, LOC104808433, LOC104818879, LOC104816557, LOC104817228, LOC104823447, LOC104818386, LOC104814186, LOC104818788, LOC104815052, LOC104806344, LOC104814424,
LOC104806922, LOC104816763, LOC104805642, LOC104814201, LOC104817551, LOC104807682, LOC104821807, LOC104823367, LOC104804127, LOC104803237, LOC104803073, LOC104799068, LOC104824165, LOC104805796, LOC104810698, LOC104813396, LOC104801669, LOC104821485, LOC104800215, LOC104806562, LOC104800423, LOC104800136, LOC104806448, LOC104810589, LOC104801282,
LOC104806298, LOC104825973, LOC104804392, LOC104802467, LOC104801791, LOC104800385, LOC104817229, LOC104809771, LOC104814860, LOC104805749, LOC104823437, LOC104812146, LOC104815731, LOC104819972, LOC104823469, LOC104806898, LOC104819746, LOC104813798, LOC104799472, LOC104805183, LOC104812999, LOC104802759, LOC104818963, LOC104811788, LOC104822043,
LOC104813927, LOC104826919, LOC104816551, LOC104825524, LOC104798643, LOC104809068, LOC104804350, LOC104809913, LOC104808315, LOC104826402, LOC104823594, LOC104817932, LOC104821959, LOC104800595, LOC104815487, LOC104801385, LOC104814393, LOC104807370, LOC104805574, LOC104823450, LOC104820590, LOC104802178, LOC104809358, LOC104822916, LOC104810322,
LOC104806045, LOC104818737, LOC104819887, LOC104813290, LOC104798746, LOC104827204, LOC104814861, LOC104806137, LOC104824381, LOC104821917, LOC104812817, LOC104818838, LOC104803462, LOC104815685, LOC104810890, LOC104811357, LOC104816652, LOC104821077, LOC104817829, LOC104806470, LOC104814221, LOC104821186, LOC104827098, LOC104822259, LOC104816527,
LOC104798402, LOC104805139, LOC104819524, LOC104816318, LOC104803802, LOC104811989, LOC104798338, LOC104800133, LOC104819065, LOC104827722, LOC104806573, LOC104818350, LOC104799852, LOC104805001, LOC104798706, LOC104798809, LOC104826303, LOC104812284, LOC104799069, LOC104799354, LOC104815981, LOC104799730, LOC104808678, LOC104809832, LOC104813584,
LOC104799789, LOC104811043, LOC104816371, LOC104803226, LOC104803784, LOC104802933, LOC104824188, LOC104804681, LOC104823892, LOC104810428, LOC104813423, LOC104814618, LOC104809504, LOC104816972, LOC104821170, LOC104800996, LOC104825712, LOC104825249, LOC104806140, LOC104809624, LOC104821932, LOC104809499, LOC104825137, LOC104819911, LOC104808569,
LOC104799704, LOC104799006, LOC104819273, LOC104806482, LOC104816735, LOC104820196, LOC104825476, LOC104827564, LOC104805250, LOC104806135, LOC104815484, LOC104821701, LOC104811215, TRNAW-CCA, LOC104813487, LOC104814927, LOC104820475, LOC104827096, LOC104826249, LOC104803123, LOC104822929, LOC104804109, LOC104802011, LOC104808777, LOC104813431,
LOC104823434, LOC104802112, LOC104805955, LOC104810319, LOC104816321, LOC104807840, LOC104824256, LOC104816476, LOC104814617, LOC104824487, LOC104817602, LOC104798533, LOC104825537, LOC104823090, LOC104807037, LOC104821324, LOC104803095, LOC104822464, LOC104807148, LOC104822642, LOC104814258, LOC104818275, LOC104820979, LOC104815807, LOC104815148,
LOC104806885, LOC104824243, LOC104823485, LOC104802783, LOC104806592, LOC104799578, LOC104816493, LOC104814614, LOC104818964, LOC104815204, LOC104825645, LOC104822011, LOC104810312, LOC104818593, LOC104807738, LOC104811982, LOC104808961, LOC104805136, LOC104801830, LOC104820615, LOC104804821, LOC104805714, LOC104824931, LOC104820302, LOC104821486,
LOC104820792, LOC104820173, LOC104808448, LOC104826087, LOC104811053, LOC104827405, LOC104824257, LOC104813512, LOC104802008, LOC104810998, LOC104815608, LOC104814231, LOC104826360, LOC104805426, LOC104814321, LOC104815071, LOC104827506, LOC104810196, LOC104819328, LOC104814641, LOC104809679, TRNAH-GUG, LOC104806772, LOC104807329, LOC104814368,
LOC104813039, LOC104822247, LOC104810704, LOC104824553, LOC104812276, LOC104815632, LOC104819848, LOC104809523, LOC104806496, LOC104821295, LOC104818938, LOC104823256, LOC104799023, LOC104809495, LOC104812866, LOC104808268, LOC104802833, LOC104823277, LOC104809617, LOC104814011, LOC104816734, LOC104812383, LOC104809491, LOC104799312, LOC104801257,
LOC104826335, LOC104815267, LOC104825421, LOC104818458, LOC104827141, LOC104825447, LOC104813509, LOC104820415, LOC104827146, LOC104806511, LOC104821298, LOC104817370, LOC104817728, LOC104816541, LOC104812283, LOC104807244, LOC104816813, LOC104826141, LOC104806544, LOC104802049, LOC104819526, LOC104821842, LOC104813739, LOC104811913, LOC104802033,
LOC104813886, LOC104801754, LOC104799728, LOC104822816, LOC104799016, LOC104818137, LOC104802935, LOC104813573, LOC104821456, LOC104820387, LOC104818345, LOC104801219, LOC104807773, LOC104819323, LOC104810783, LOC104825962, LOC104807917, LOC104823953, LOC104806718, LOC104818224, LOC104819512, LOC104800196, LOC104802332, LOC104801196, LOC104824881,
LOC104803498, LOC104801324, LOC104826284, LOC104808729, LOC104816208, LOC104811731, LOC104813565, LOC104817625, LOC104823671, LOC104799329, LOC104799647, LOC104822896, LOC104813363, LOC104802699, LOC104798655, LOC104821429, LOC104811506, LOC104807627, LOC104821244, LOC104801809, LOC104826470, LOC104823117, LOC104799642, LOC104820991, LOC104814385,
LOC104818045, LOC104821492, LOC104800894, LOC104820136, LOC104822253, LOC104816081, LOC104821484, LOC104804631, LOC104816715, LOC104813894, LOC104818859, LOC104800257, LOC104816396, LOC104816553, LOC104809363, LOC104803875, LOC104798492, LOC104809149, LOC104807896, LOC104825532, LOC104806972, LOC104811804, LOC104816545, LOC104822067, LOC104802512,
LOC104825236, LOC104808095, LOC104805362, LOC104821314, LOC104805361, LOC104823462, LOC104825798, LOC104805264, LOC104814132, LOC104810752, LOC104810477, LOC104825424, LOC104804716, LOC104827104, LOC104819237, LOC104808273, LOC104825545, LOC104802060, LOC104801273, LOC104809581, LOC104816033, LOC104806074, LOC104815047, LOC104823209, LOC104807657,
LOC104816240, LOC104805385, LOC104822030, LOC104813971, LOC104813407, LOC104813839, LOC104805980, LOC104815799, LOC104808789

Regulon: LOC104810682 targets
Product: GATA transcription factor 25-like
